Organism: Tessaracoccus defluvii. Proteins placed by automatic annotation (unreviewed entries).

Sub-pathway: 2-oxobutanoate from L-threonine
Step 1 of 1: threonine ammonia-lyase (EC 4.3.1.19). Genes: ilvA (H9L22_09860, A0A7H0HAK0)
  L-threonine = 2-oxobutanoate + NH4(+) [RHEA:22108]

Sub-pathway: L-isoleucine from 2-oxobutanoate
Step 1 of 4: acetolactate synthase (EC 2.2.1.6). Genes: ilvN (H9L22_07015, A0A7H0H934), H9L22_07020 (A0A7H0H935)
  2 pyruvate + H(+) = (2S)-2-acetolactate + CO2 [RHEA:25249]
Step 2 of 4: ketol-acid reductoisomerase (NADP(+)) (EC 1.1.1.86); ketol-acid reductoisomerase [NAD(P)(+)] (EC 1.1.1.383). Genes: ilvC (H9L22_07010, A0A7H0H933)
  (2R)-2,3-dihydroxy-3-methylbutanoate + NADP(+) = (2S)-2-acetolactate + NADPH + H(+) [RHEA:22068]
  (2R,3R)-2,3-dihydroxy-3-methylpentanoate + NADP(+) = (S)-2-ethyl-2-hydroxy-3-oxobutanoate + NADPH + H(+) [RHEA:13493]
Step 4 of 4: branched-chain-amino-acid transaminase (EC 2.6.1.42). Genes: H9L22_09035 (A0A7H0H9Y6)
  L-valine + 2-oxoglutarate = 3-methyl-2-oxobutanoate + L-glutamate [RHEA:24813]
  L-isoleucine + 2-oxoglutarate = (S)-3-methyl-2-oxopentanoate + L-glutamate [RHEA:24801]
  L-leucine + 2-oxoglutarate = 4-methyl-2-oxopentanoate + L-glutamate [RHEA:18321]

Pathway: L-isoleucine biosynthesis (amino-acid biosynthesis) in Tessaracoccus defluvii.
